2-deoxy-D-ribose 1-phosphate degradation in Paenilisteria weihenstephanensis

Class: Carbohydrate degradation. Proteins placed by automatic annotation (unreviewed entries).

Sub-pathway: D-glyceraldehyde 3-phosphate and acetaldehyde from 2-deoxy-alpha-D-ribose 1-phosphate
Step 2 of 2: deoxyribose-phosphate aldolase (EC 4.1.2.4). Genes: deoC (UE46_14280, A0A1S7FXB1)
  2-deoxy-D-ribose 5-phosphate = D-glyceraldehyde 3-phosphate + acetaldehyde [RHEA:12821]
